Organism: Methylomarinovum caldicuralii IT-9, genome GCF_033126985.1 (Gammaproteobacteria); 5 of 6 orthologous groups of one pathway present.

- GlnA, Glutamine synthetase (COG0174; EC 6.3.1.2): MCIT9_RS01590 (WP_317705684.1, 469 aa)
- GltB1, Glutamate synthase domain 1 (COG0067; EC 1.4.1.13): MCIT9_RS07900 (WP_317704365.1, 1533 aa)
- GltB2, Glutamate synthase domain 2 (COG0069; EC 1.4.1.13): MCIT9_RS06840 (WP_317706654.1, 529 aa), MCIT9_RS07900 (WP_317704365.1, 1533 aa)
- GltB3, Glutamate synthase domain 3 (COG0070; EC 1.4.1.13): MCIT9_RS07900 (WP_317704365.1, 1533 aa)
- GltD, NADPH-dependent glutamate synthase small chain (COG0493; EC 1.4.1.13): MCIT9_RS07905 (WP_317704366.1, 479 aa), MCIT9_RS09890 (WP_317704721.1, 1233 aa)
Not found in this genome: GdhA (COG0334)

Pathway or system: Glutamine biosynthesis.
